A KEGG organism pathway
Organism: Coccidioides immitis (Eukaryotes > Fungi > Ascomycetes > Eurotiomycetes)
The steps and any description are KEGG's general ones. This genome's genes are matched to them by orthology.

Genes
  CIMG_03986: ribosomal protein S2 [K02967]
  CIMG_02448: 30S ribosomal protein S4 [K02986]
  CIMG_09156: 37S ribosomal protein S5 [K02988]
  CIMG_09015: ribosomal protein S6 [K02990]
  CIMG_04985: 30S ribosomal protein S7 [K02992]
  CIMG_08024: 40S ribosomal protein S8 [K02994]
  CIMG_02700: 40S ribosomal protein S9 [K02996]
  CIMG02565 (CIMG_10983): ribosomal protein S10p/S20e [K02946]
  CIMG_10278: 37S ribosomal protein S11 [K02948]
  CIMG_00717: ribosomal protein S12 [K02950]
  CIMG_09557: 30S ribosomal protein S13 [K02952]
  CIMG_01841: 40S ribosomal protein S14 [K02954]
  CIMG_06811: ribosomal protein S16 [K02959]
  CIMG_00983: ribosomal protein S18 [K02963]
  CIMG_09149: mitochondrial 37S ribosomal protein S19 [K02965]
  CIMG_08094: 40S ribosomal protein S2 [K02981]
  CIMG_03903: 40S ribosomal protein S3 [K02985]
  CIMG_06346: 40S ribosomal protein S1 [K02984]
  CIMG_00391: 40S ribosomal protein S4 [K02987]
  CIMG_03305: 40S ribosomal protein S5 [K02989]
  CIMG_01482: 40S ribosomal protein S6-B [K02991]
  CIMG_03754: 40S ribosomal protein S7 [K02993]
  CIMG_04980: 40S ribosomal protein S8-B [K02995]
  CIMG_00377: 40S ribosomal protein S9 [K02997]
  CIMG_01699: 40S ribosomal protein S10-A [K02947]
  CIMG_08046: 40S ribosomal protein S11 [K02949]
  CIMG_03922: 40S ribosomal protein S12 [K02951]
  CIMG_04693: 40S ribosomal protein S13 [K02953]
  CIMG_04348: 40S ribosomal protein S14 [K02955]
  CIMG_02223: 40S ribosomal protein S15 [K02958]
  CIMG_03113: 40S ribosomal protein S22 [K02957]
  CIMG_04346: 40S ribosomal protein S16 [K02960]
  CIMG_04363: 40S ribosomal protein S17 [K02962]
  CIMG_02814: 40S ribosomal protein S18-B [K02964]
  CIMG_04589: 40S ribosomal protein S19 [K02966]
  CIMG_05515: 40S ribosomal protein S20 [K02969]
  CIMG_04499: 40S ribosomal protein S21 [K02971]
  CIMG_07126: 40S ribosomal protein S23 [K02973]
  CIMG_07765: 40S ribosomal protein S24 [K02974]
  CIMG03050 (CIMG_13672): 40S ribosomal protein S25 [K02975]
  CIMG_04012: 40S ribosomal protein S26E [K02976]
  CIMG_00472: 40S ribosomal protein S27 [K02978]
  CIMG_03821: polyubiquitin [K02977]
  CIMG_07539: 40S ribosomal protein S28 [K02979]
  CIMG_07500: 40S ribosomal protein S29 [K02980]
  CIMG_05870: 40S ribosomal protein S30 [K02983]
  CIMG_03501: 40S ribosomal protein S0 [K02998]
  CIMG_06569: ribosomal protein L1 [K02863]
  CIMG_01650: 50S ribosomal protein L2 [K02886]
  CIMG_04227: 50S ribosomal protein L3 [K02906]
  CIMG_09278: 50S ribosomal protein L4 [K02926]
  CIMG_06016: 50S ribosomal protein L7 [K02931]
  CIMG_01321: 60S ribosomal protein L6 [K02933]
  CIMG_02445: ribosomal protein L7/L12 [K02935]
  CIMG_01630: hypothetical protein [K02864]
  CIMG_09189: ribosomal protein L11 [K02867]
  CIMG_04345: ribosomal protein L13 [K02871]
  CIMG_09046: ribosomal protein L15 [K02876]
  CIMG_07128: ribosomal protein L17 [K02879]
  CIMG_06603: ribosomal protein L19 [K02884]
  CIMG_07587: aconitate hydratase [K02888]
  CIMG_09177: mitochondrial ribosomal protein subunit L23 [K02892]
  CIMG_04036: KOW domain-containing protein [K02895]
  CIMG_06641: ribosomal protein L27 [K02899]
  CIMG_01476: 50S ribosomal protein L24 [K02902]
  CIMG_01454: ribosomal protein L30 [K02907]
  CIMG07195 (CIMG_11916): ribosomal protein L32 [K02911]
  CIMG_01215: ribosomal protein L33 [K02913]
  CIMG_12372: ribosomal protein L34 [K02914]
  CIMG_12241: ribosomal protein L36 [K02919]
  CIMG_05425: 60S ribosomal protein L3 [K02925]
  CIMG_06503: 60S ribosomal protein L4-A [K02930]
  CIMG_05906: 60S ribosomal protein L5 [K02932]
  CIMG_06963: 60S ribosomal protein L6 [K02934]
  CIMG_07888: 60S ribosomal protein L7 [K02937]
  CIMG_01685: 60S ribosomal protein L8-B [K02936]
  CIMG_06034: 60S ribosomal protein L2-A [K02938]
  CIMG_07165: 60S ribosomal protein L9 [K02940]
  CIMG_01033: 60S ribosomal protein L10-A [K02866]
  CIMG_07001: 60S ribosomal protein L10a [K02865]
  CIMG_09585: 60S ribosomal protein L11 [K02868]
  CIMG_04811: 60S ribosomal protein L12 [K02870]
  CIMG_08619: 60S ribosomal protein L13E [K02873]
  CIMG_03852: 60S ribosomal protein L16 [K02872]
  CIMG_10151: 60S ribosomal protein L14-A [K02875]
  CIMG_04962: 60S ribosomal protein L15 [K02877]
  CIMG_03194: 60S ribosomal protein L17 [K02880]
  CIMG_04241: 60S ribosomal protein L18 [K02883]
  CIMG_04931: 60S ribosomal protein L20-B [K02882]
  CIMG_00912: 60S ribosomal protein L19 [K02885]
  CIMG_00378: ribosomal protein rpl21 [K02889]
  CIMG_09618: 60S ribosomal protein L22 [K02891]
  CIMG_04529: 60S ribosomal protein L23-B [K02894]
  CIMG_06370: 60S ribosomal protein L25 [K02893]
  CIMG_01978: ribosome biogenesis protein RLP24 [K02896]
  CIMG_05869: 60S ribosomal protein L24 [K02896]
  CIMG_09792: ribosomal protein L24 [K02898]
  CIMG03518 (CIMG_11138): 60S ribosomal protein L27-B [K02901]
  CIMG_02079: 60S ribosomal protein L27a [K02900]
  CIMG_02581: large subunit ribosomal protein L28e [K02903]
  CIMG_04800: 60S ribosomal protein L29 [K02905]
  CIMG_04646: 60S ribosomal protein L30 [K02908]
  CIMG01655 (CIMG_12767): ribosomal protein L31e [K02910]
  CIMG_09506: 60S ribosomal protein L32 [K02912]
  CIMG_04572: ribosomal protein L34 [K02915]
  CIMG_08963: 60S ribosomal protein L35 [K02918]
  CIMG_07637: 60S ribosomal protein L33-A [K02917]
  CIMG_09534: 60S ribosomal protein L36 [K02920]
  CIMG_00397: 60S ribosomal protein L37 [K02922]
  CIMG_09435: 60S ribosomal protein L37a [K02921]
  CIMG05731 (CIMG_13625): 60S ribosomal protein L38 [K02923]
  CIMG_06199: 60S ribosomal protein L39 [K02924]
  CIMG_11455: polyubiquitin [K02927]
  CIMG_00888: 60S ribosomal protein L44 [K02929]
  CIMG_04884: 60S acidic ribosomal protein P0 [K02941]
  CIMG_04018: 60S acidic ribosomal protein P1 [K02942]
  CIMG_02222: 60S acidic ribosomal protein P2 [K02943]
  CIMG_15516: 18S ribosomal RNA [K01979]
  CIMG_15523: 18S ribosomal RNA [K01979]
  CIMG_15525: 18S ribosomal RNA [K01979]
  CIMG_15527: 18S ribosomal RNA [K01979]
  CIMG_15521: 18S ribosomal RNA [K01979]
  CIMG_15522: 28S ribosomal RNA [K01982]
  CIMG_15524: 28S ribosomal RNA [K01982]
  CIMG_15526: 28S ribosomal RNA [K01982]
  CIMG_15528: 28S ribosomal RNA [K01982]
  CIMG_15504: 5S ribosomal RNA [K01981]
  CIMG_15505: 5S ribosomal RNA [K01981]
  CIMG_15529: 5S ribosomal RNA [K01981]
  CIMG_15503: 5S ribosomal RNA [K01981]
  CIMG_15519: 5S ribosomal RNA [K01981]
  CIMG_15520: 5S ribosomal RNA [K01981]
  CIMG_15501: 5S ribosomal RNA [K01981]
  CIMG_15511: 5S ribosomal RNA [K01981]
  CIMG_15509: 5S ribosomal RNA [K01981]
  CIMG_15507: 5S ribosomal RNA [K01981]
  CIMG_15510: 5S ribosomal RNA [K01981]
  CIMG_15512: 5S ribosomal RNA [K01981]
  CIMG_15502: 5S ribosomal RNA [K01981]
  CIMG_15513: 5S ribosomal RNA [K01981]
  CIMG_15518: 5S ribosomal RNA [K01981]
  CIMG_15514: 5S ribosomal RNA [K01981]
  CIMG_15508: 5S ribosomal RNA [K01981]
  CIMG_15506: 5S ribosomal RNA [K01981]

This pathway is Ribosome - Coccidioides immitis.
KEGG pathway cim03010
Class: Genetic Information Processing > Translation
